Organism: Oryza longistaminata
Source: PlantRegMap
Method: promoter scan with the factor's binding motif, no further support

Genes with the motif in their promoter (135):
KN539575.1_FG002, KN540903.1_FG002, KN539031.1_FG023, KN539535.1_FG007, AMDW01040353.1_FG001, KN539888.1_FG002, KN540624.1_FG002, AMDW01040020.1_FG001, KN538901.1_FG027, KN538910.1_FG004, KN539501.1_FG002, KN538697.1_FG045, KN538986.1_FG011, KN540966.1_FG001, KN540063.1_FG004, KN539243.1_FG005, KN542436.1_FG003, KN538686.1_FG018, KN542452.1_FG001, KN538997.1_FG012, KN540011.1_FG006, KN539310.1_FG018, KN539227.1_FG002, AMDW01034605.1_FG001, KN541275.1_FG005,
KN538750.1_FG014, KN539248.1_FG011, KN538959.1_FG004, KN539576.1_FG005, AMDW01010986.1_FG001, KN543295.1_FG001, KN540579.1_FG003, KN539892.1_FG004, KN538835.1_FG021, KN541524.1_FG001, KN540882.1_FG002, KN540000.1_FG002, KN538901.1_FG012, KN540051.1_FG006, KN538758.1_FG042, KN542800.1_FG001, KN539666.1_FG007, KN539356.1_FG001, KN540557.1_FG003, KN539291.1_FG011, KN539535.1_FG005, KN539540.1_FG009, KN539798.1_FG004, KN538682.1_FG025, KN539172.1_FG008,
KN539149.1_FG013, AMDW01024433.1_FG001, KN541751.1_FG004, KN539133.1_FG004, KN539891.1_FG010, AMDW01024303.1_FG001, KN539100.1_FG017, KN540408.1_FG001, KN538927.1_FG005, KN538809.1_FG005, KN538821.1_FG033, KN538720.1_FG009, KN539197.1_FG004, KN541450.1_FG002, KN539244.1_FG010, KN539513.1_FG009, KN539230.1_FG005, KN538974.1_FG002, KN539542.1_FG002, KN540263.1_FG008, KN542200.1_FG002, KN539576.1_FG002, KN539133.1_FG010, KN538954.1_FG015, KN538993.1_FG005,
AMDW01033156.1_FG001, KN539760.1_FG001, AMDW01010542.1_FG001, KN538682.1_FG222, KN539044.1_FG012, KN541863.1_FG001, KN539437.1_FG002, KN539005.1_FG010, KN542066.1_FG004, KN539540.1_FG008, KN538746.1_FG013, KN540120.1_FG003, KN539227.1_FG018, KN538726.1_FG036, KN540217.1_FG003, KN539327.1_FG010, KN538682.1_FG212, KN538984.1_FG011, AMDW01040170.1_FG001, KN539514.1_FG006, KN539055.1_FG013, KN538682.1_FG200, KN539936.1_FG004, KN540211.1_FG006, KN541206.1_FG003,
KN538759.1_FG033, KN540455.1_FG006, AMDW01072032.1_FG001, KN543079.1_FG002, KN539785.1_FG012, KN540592.1_FG003, KN538827.1_FG021, KN538695.1_FG044, KN541178.1_FG001, KN539015.1_FG018, KN542686.1_FG004, KN539824.1_FG004, KN539466.1_FG003, KN539291.1_FG018, KN541364.1_FG002, KN538973.1_FG008, KN542960.1_FG001, KN539550.1_FG008, KN540238.1_FG001, KN538781.1_FG011, KN538684.1_FG004, KN540047.1_FG004, KN538709.1_FG097, KN538810.1_FG028, KN538921.1_FG006,
KN540297.1_FG001, KN539516.1_FG002, KN539255.1_FG005, KN539995.1_FG005, KN538778.1_FG041, KN538830.1_FG003, KN542014.1_FG001, AMDW01025345.1_FG001, KN542507.1_FG002, KN539564.1_FG009

Regulon: KN541482.1_FG001 targets
